Isopentenyl diphosphate biosynthesis via DXP pathway in Desulfosporosinus meridiei DSM 13257

Class: Isoprenoid biosynthesis. Proteins placed by automatic annotation (unreviewed entries).

Sub-pathway: isopentenyl diphosphate from 1-deoxy-D-xylulose 5-phosphate
Step 1 of 6: 1-deoxy-D-xylulose-5-phosphate reductoisomerase (EC 1.1.1.267). Genes: dxr (Desmer_3684, J7IUW1)
  2-C-methyl-D-erythritol 4-phosphate + NADP(+) = 1-deoxy-D-xylulose 5-phosphate + NADPH + H(+) [RHEA:13717]
Step 2 of 6: 2-C-methyl-D-erythritol 4-phosphate cytidylyltransferase (EC 2.7.7.60). Genes: ispD (Desmer_0220, J7IQ65)
  2-C-methyl-D-erythritol 4-phosphate + CTP + H(+) = 4-CDP-2-C-methyl-D-erythritol + diphosphate [RHEA:13429]
Step 3 of 6: 4-(cytidine 5'-diphospho)-2-C-methyl-D-erythritol kinase (EC 2.7.1.148). Genes: ispE (Desmer_0051, J7IKR8)
  4-CDP-2-C-methyl-D-erythritol + ATP = 4-CDP-2-C-methyl-D-erythritol 2-phosphate + ADP + H(+) [RHEA:18437]
Step 4 of 6: 2-C-methyl-D-erythritol 2,4-cyclodiphosphate synthase (EC 4.6.1.12). Genes: ispF (Desmer_0221, J7IL87)
  4-CDP-2-C-methyl-D-erythritol 2-phosphate = 2-C-methyl-D-erythritol 2,4-cyclic diphosphate + CMP [RHEA:23864]
Step 5 of 6: (E)-4-hydroxy-3-methylbut-2-enyl-diphosphate synthase (flavodoxin) (EC 1.17.7.3). Genes: ispG (Desmer_3682, J7J2J6)
  (2E)-4-hydroxy-3-methylbut-2-enyl diphosphate + oxidized [flavodoxin] + H2O + 2 H(+) = 2-C-methyl-D-erythritol 2,4-cyclic diphosphate + reduced [flavodoxin] [RHEA:43604]
Step 6 of 6: 4-hydroxy-3-methylbut-2-enyl diphosphate reductase (EC 1.17.7.4). Genes: ispH (Desmer_1120, J7IMW6)
  isopentenyl diphosphate + 2 oxidized [2Fe-2S]-[ferredoxin] + H2O = (2E)-4-hydroxy-3-methylbut-2-enyl diphosphate + 2 reduced [2Fe-2S]-[ferredoxin] + 2 H(+) [RHEA:24488]
  dimethylallyl diphosphate + 2 oxidized [2Fe-2S]-[ferredoxin] + H2O = (2E)-4-hydroxy-3-methylbut-2-enyl diphosphate + 2 reduced [2Fe-2S]-[ferredoxin] + 2 H(+) [RHEA:24825]
